Regulon: Migut.F00088 targets
Species: Mimulus guttatus
Database: PlantRegMap
Method: promoter scan with the factor's binding motif, no further support

Genes with the motif in their promoter (873):
Migut.A00015, Migut.A00042, Migut.A00100, Migut.A00116, Migut.A00211, Migut.A00212, Migut.A00220, Migut.A00230, Migut.A00264, Migut.A00290, Migut.A00398, Migut.A00399, Migut.A00420, Migut.A00445, Migut.A00448, Migut.A00463, Migut.A00520, Migut.A00601, Migut.A00608, Migut.A00674, Migut.A00735, Migut.A00795, Migut.A00826, Migut.A00830, Migut.A00836,
Migut.A00848, Migut.A00862, Migut.A00874, Migut.A00960, Migut.A00985, Migut.A01166, Migut.A01169, Migut.B00017, Migut.B00096, Migut.B00162, Migut.B00187, Migut.B00234, Migut.B00262, Migut.B00300, Migut.B00392, Migut.B00424, Migut.B00468, Migut.B00507, Migut.B00519, Migut.B00541, Migut.B00543, Migut.B00547, Migut.B00571, Migut.B00597, Migut.B00735,
Migut.B00744, Migut.B00746, Migut.B00760, Migut.B00778, Migut.B00819, Migut.B00887, Migut.B00893, Migut.B00984, Migut.B01024, Migut.B01030, Migut.B01080, Migut.B01088, Migut.B01140, Migut.B01164, Migut.B01181, Migut.B01278, Migut.B01293, Migut.B01302, Migut.B01304, Migut.B01324, Migut.B01341, Migut.B01347, Migut.B01362, Migut.B01381, Migut.B01423,
Migut.B01437, Migut.B01460, Migut.B01462, Migut.B01496, Migut.B01501, Migut.B01518, Migut.B01556, Migut.B01646, Migut.B01685, Migut.B01713, Migut.B01721, Migut.B01749, Migut.B01825, Migut.B01848, Migut.B01868, Migut.C00042, Migut.C00072, Migut.C00144, Migut.C00168, Migut.C00192, Migut.C00203, Migut.C00211, Migut.C00230, Migut.C00238, Migut.C00262,
Migut.C00330, Migut.C00344, Migut.C00374, Migut.C00456, Migut.C00469, Migut.C00513, Migut.C00535, Migut.C00566, Migut.C00575, Migut.C00585, Migut.C00591, Migut.C00596, Migut.C00597, Migut.C00667, Migut.C00681, Migut.C00713, Migut.C00722, Migut.C00724, Migut.C00725, Migut.C00729, Migut.C00808, Migut.C00869, Migut.C00928, Migut.C00997, Migut.C01039,
Migut.C01112, Migut.C01159, Migut.C01169, Migut.C01176, Migut.C01215, Migut.C01216, Migut.C01241, Migut.C01271, Migut.C01272, Migut.C01280, Migut.C01326, Migut.C01332, Migut.C01378, Migut.D00048, Migut.D00049, Migut.D00072, Migut.D00131, Migut.D00291, Migut.D00358, Migut.D00402, Migut.D00449, Migut.D00468, Migut.D00510, Migut.D00532, Migut.D00668,
Migut.D00787, Migut.D00792, Migut.D00806, Migut.D00810, Migut.D00848, Migut.D00872, Migut.D00953, Migut.D00964, Migut.D00989, Migut.D01032, Migut.D01052, Migut.D01060, Migut.D01078, Migut.D01102, Migut.D01139, Migut.D01152, Migut.D01203, Migut.D01526, Migut.D01531, Migut.D01686, Migut.D01695, Migut.D01804, Migut.D01815, Migut.D01824, Migut.D02040,
Migut.D02042, Migut.D02048, Migut.D02133, Migut.D02182, Migut.D02193, Migut.D02208, Migut.D02212, Migut.D02382, Migut.D02477, Migut.D02485, Migut.D02486, Migut.D02491, Migut.D02533, Migut.D02534, Migut.D02595, Migut.E00090, Migut.E00093, Migut.E00103, Migut.E00120, Migut.E00211, Migut.E00222, Migut.E00230, Migut.E00233, Migut.E00360, Migut.E00365,
Migut.E00375, Migut.E00414, Migut.E00422, Migut.E00435, Migut.E00467, Migut.E00469, Migut.E00506, Migut.E00528, Migut.E00558, Migut.E00570, Migut.E00592, Migut.E00647, Migut.E00650, Migut.E00652, Migut.E00657, Migut.E00675, Migut.E00708, Migut.E00715, Migut.E00757, Migut.E00969, Migut.E00992, Migut.E01097, Migut.E01102, Migut.E01159, Migut.E01194,
Migut.E01216, Migut.E01227, Migut.E01233, Migut.E01282, Migut.E01285, Migut.E01341, Migut.E01351, Migut.E01360, Migut.E01366, Migut.E01376, Migut.E01433, Migut.E01491, Migut.E01496, Migut.E01517, Migut.E01539, Migut.E01570, Migut.E01578, Migut.E01764, Migut.E01772, Migut.E01773, Migut.E01778, Migut.E01782, Migut.E01806, Migut.F00119, Migut.F00168,
Migut.F00169, Migut.F00233, Migut.F00288, Migut.F00351, Migut.F00372, Migut.F00420, Migut.F00461, Migut.F00478, Migut.F00479, Migut.F00498, Migut.F00503, Migut.F00540, Migut.F00548, Migut.F00552, Migut.F00553, Migut.F00560, Migut.F00586, Migut.F00673, Migut.F00674, Migut.F00703, Migut.F00745, Migut.F00767, Migut.F00785, Migut.F00790, Migut.F00822,
Migut.F00832, Migut.F00845, Migut.F00855, Migut.F00864, Migut.F00908, Migut.F00909, Migut.F00910, Migut.F00982, Migut.F00991, Migut.F01012, Migut.F01024, Migut.F01033, Migut.F01035, Migut.F01073, Migut.F01075, Migut.F01076, Migut.F01078, Migut.F01082, Migut.F01102, Migut.F01152, Migut.F01153, Migut.F01183, Migut.F01306, Migut.F01357, Migut.F01411,
Migut.F01461, Migut.F01517, Migut.F01518, Migut.F01520, Migut.F01538, Migut.F01552, Migut.F01568, Migut.F01577, Migut.F01578, Migut.F01645, Migut.F01658, Migut.F01676, Migut.F01677, Migut.F01697, Migut.F01703, Migut.F01709, Migut.F01712, Migut.F01766, Migut.F01771, Migut.F01774, Migut.F01785, Migut.F01869, Migut.F01875, Migut.F01893, Migut.F01900,
Migut.F01905, Migut.F01981, Migut.F02028, Migut.F02092, Migut.F02130, Migut.G00063, Migut.G00110, Migut.G00117, Migut.G00133, Migut.G00153, Migut.G00247, Migut.G00249, Migut.G00254, Migut.G00312, Migut.G00332, Migut.G00334, Migut.G00351, Migut.G00381, Migut.G00406, Migut.G00462, Migut.G00470, Migut.G00474, Migut.G00489, Migut.G00497, Migut.G00499,
Migut.G00518, Migut.G00522, Migut.G00668, Migut.G00711, Migut.G00719, Migut.G00746, Migut.G00769, Migut.G00778, Migut.G00810, Migut.G00827, Migut.G00883, Migut.G00993, Migut.G00996, Migut.G00998, Migut.G01019, Migut.G01022, Migut.G01026, Migut.G01038, Migut.G01069, Migut.G01096, Migut.G01186, Migut.G01197, Migut.G01198, Migut.G01248, Migut.G01300,
Migut.G01329, Migut.H00050, Migut.H00095, Migut.H00152, Migut.H00156, Migut.H00178, Migut.H00224, Migut.H00243, Migut.H00276, Migut.H00292, Migut.H00336, Migut.H00406, Migut.H00453, Migut.H00455, Migut.H00559, Migut.H00617, Migut.H00630, Migut.H00678, Migut.H00791, Migut.H00805, Migut.H00820, Migut.H00900, Migut.H00930, Migut.H00973, Migut.H00997,
Migut.H01031, Migut.H01080, Migut.H01112, Migut.H01129, Migut.H01132, Migut.H01180, Migut.H01213, Migut.H01231, Migut.H01274, Migut.H01289, Migut.H01372, Migut.H01377, Migut.H01423, Migut.H01431, Migut.H01432, Migut.H01448, Migut.H01459, Migut.H01467, Migut.H01470, Migut.H01472, Migut.H01483, Migut.H01491, Migut.H01516, Migut.H01528, Migut.H01530,
Migut.H01532, Migut.H01535, Migut.H01583, Migut.H01584, Migut.H01593, Migut.H01594, Migut.H01607, Migut.H01608, Migut.H01639, Migut.H01656, Migut.H01669, Migut.H01684, Migut.H01709, Migut.H01718, Migut.H01749, Migut.H01770, Migut.H01794, Migut.H01825, Migut.H01830, Migut.H01845, Migut.H01846, Migut.H01861, Migut.H01865, Migut.H01909, Migut.H01932,
Migut.H01946, Migut.H01999, Migut.H02007, Migut.H02011, Migut.H02066, Migut.H02071, Migut.H02079, Migut.H02086, Migut.H02097, Migut.H02099, Migut.H02109, Migut.H02172, Migut.H02187, Migut.H02206, Migut.H02233, Migut.H02282, Migut.H02375, Migut.H02412, Migut.H02452, Migut.H02499, Migut.I00019, Migut.I00023, Migut.I00050, Migut.I00087, Migut.I00117,
Migut.I00118, Migut.I00125, Migut.I00128, Migut.I00162, Migut.I00187, Migut.I00188, Migut.I00212, Migut.I00269, Migut.I00281, Migut.I00368, Migut.I00390, Migut.I00444, Migut.I00449, Migut.I00474, Migut.I00476, Migut.I00488, Migut.I00496, Migut.I00499, Migut.I00518, Migut.I00530, Migut.I00546, Migut.I00565, Migut.I00620, Migut.I00644, Migut.I00680,
Migut.I00732, Migut.I00751, Migut.I00801, Migut.I00810, Migut.I00812, Migut.I00816, Migut.I00840, Migut.I00852, Migut.I00855, Migut.I00864, Migut.I00885, Migut.I00886, Migut.I00891, Migut.I00892, Migut.I00895, Migut.I00918, Migut.I00924, Migut.I00939, Migut.I00940, Migut.I00941, Migut.I00942, Migut.I00955, Migut.I01003, Migut.I01006, Migut.I01102,
Migut.I01118, Migut.I01152, Migut.I01153, Migut.I01166, Migut.J00100, Migut.J00223, Migut.J00275, Migut.J00303, Migut.J00308, Migut.J00315, Migut.J00330, Migut.J00371, Migut.J00398, Migut.J00404, Migut.J00434, Migut.J00512, Migut.J00513, Migut.J00517, Migut.J00550, Migut.J00625, Migut.J00648, Migut.J00649, Migut.J00685, Migut.J00686, Migut.J00687,
Migut.J00697, Migut.J00708, Migut.J00741, Migut.J00746, Migut.J00757, Migut.J00776, Migut.J00819, Migut.J00864, Migut.J00901, Migut.J00926, Migut.J00948, Migut.J00972, Migut.J00973, Migut.J01229, Migut.J01278, Migut.J01295, Migut.J01313, Migut.J01320, Migut.J01321, Migut.J01355, Migut.J01418, Migut.J01420, Migut.J01440, Migut.J01454, Migut.J01473,
Migut.J01504, Migut.J01533, Migut.J01559, Migut.J01568, Migut.J01588, Migut.J01594, Migut.J01626, Migut.J01655, Migut.J01690, Migut.J01712, Migut.J01751, Migut.J01761, Migut.J01765, Migut.J01793, Migut.J01796, Migut.J01824, Migut.J01850, Migut.J01873, Migut.J01877, Migut.K00056, Migut.K00068, Migut.K00093, Migut.K00108, Migut.K00113, Migut.K00120,
Migut.K00139, Migut.K00168, Migut.K00170, Migut.K00171, Migut.K00227, Migut.K00284, Migut.K00301, Migut.K00309, Migut.K00311, Migut.K00317, Migut.K00345, Migut.K00448, Migut.K00450, Migut.K00487, Migut.K00495, Migut.K00500, Migut.K00506, Migut.K00522, Migut.K00535, Migut.K00537, Migut.K00538, Migut.K00542, Migut.K00570, Migut.K00604, Migut.K00612,
Migut.K00696, Migut.K00700, Migut.K00775, Migut.K00794, Migut.K00795, Migut.K00862, Migut.K00867, Migut.K00878, Migut.K00880, Migut.K00914, Migut.K00925, Migut.K00941, Migut.K00961, Migut.K01013, Migut.K01037, Migut.K01065, Migut.K01110, Migut.K01186, Migut.K01204, Migut.K01324, Migut.K01343, Migut.K01351, Migut.K01362, Migut.K01372, Migut.K01381,
Migut.K01404, Migut.K01431, Migut.K01442, Migut.K01473, Migut.K01477, Migut.K01504, Migut.L00062, Migut.L00066, Migut.L00126, Migut.L00129, Migut.L00133, Migut.L00142, Migut.L00203, Migut.L00284, Migut.L00316, Migut.L00330, Migut.L00367, Migut.L00378, Migut.L00399, Migut.L00408, Migut.L00419, Migut.L00483, Migut.L00491, Migut.L00601, Migut.L00692,
Migut.L00767, Migut.L00827, Migut.L00968, Migut.L01115, Migut.L01151, Migut.L01158, Migut.L01173, Migut.L01233, Migut.L01240, Migut.L01292, Migut.L01330, Migut.L01360, Migut.L01375, Migut.L01424, Migut.L01482, Migut.L01519, Migut.L01521, Migut.L01543, Migut.L01544, Migut.L01581, Migut.L01633, Migut.L01634, Migut.L01703, Migut.L01727, Migut.L01753,
Migut.L01755, Migut.L01880, Migut.L01943, Migut.L02010, Migut.L02036, Migut.M00009, Migut.M00010, Migut.M00063, Migut.M00073, Migut.M00081, Migut.M00082, Migut.M00084, Migut.M00085, Migut.M00111, Migut.M00119, Migut.M00120, Migut.M00121, Migut.M00204, Migut.M00294, Migut.M00361, Migut.M00399, Migut.M00417, Migut.M00473, Migut.M00625, Migut.M00667,
Migut.M00711, Migut.M00766, Migut.M00865, Migut.M00907, Migut.M01040, Migut.M01048, Migut.M01066, Migut.M01084, Migut.M01118, Migut.M01131, Migut.M01188, Migut.M01245, Migut.M01367, Migut.M01398, Migut.M01489, Migut.M01509, Migut.M01519, Migut.M01627, Migut.M01737, Migut.M01738, Migut.M01773, Migut.M01780, Migut.M01903, Migut.M01918, Migut.M01980,
Migut.M01994, Migut.N00113, Migut.N00127, Migut.N00130, Migut.N00231, Migut.N00232, Migut.N00294, Migut.N00300, Migut.N00311, Migut.N00373, Migut.N00429, Migut.N00521, Migut.N00524, Migut.N00525, Migut.N00530, Migut.N00556, Migut.N00562, Migut.N00573, Migut.N00576, Migut.N00580, Migut.N00589, Migut.N00656, Migut.N00699, Migut.N00700, Migut.N00713,
Migut.N00773, Migut.N00811, Migut.N00813, Migut.N00814, Migut.N00834, Migut.N00842, Migut.N00880, Migut.N00909, Migut.N01008, Migut.N01020, Migut.N01026, Migut.N01048, Migut.N01077, Migut.N01111, Migut.N01129, Migut.N01173, Migut.N01186, Migut.N01192, Migut.N01207, Migut.N01215, Migut.N01263, Migut.N01332, Migut.N01334, Migut.N01383, Migut.N01440,
Migut.N01448, Migut.N01461, Migut.N01485, Migut.N01592, Migut.N01623, Migut.N01681, Migut.N01801, Migut.N01810, Migut.N01816, Migut.N01832, Migut.N01869, Migut.N01908, Migut.N01909, Migut.N01916, Migut.N02000, Migut.N02135, Migut.N02197, Migut.N02199, Migut.N02203, Migut.N02211, Migut.N02234, Migut.N02276, Migut.N02308, Migut.N02317, Migut.N02339,
Migut.N02404, Migut.N02432, Migut.N02470, Migut.N02517, Migut.N02684, Migut.N02687, Migut.N02712, Migut.N02715, Migut.N02742, Migut.N02749, Migut.N02763, Migut.N02857, Migut.N02878, Migut.N02884, Migut.N02911, Migut.N02936, Migut.N02968, Migut.N03004, Migut.N03051, Migut.N03118, Migut.N03134, Migut.N03136, Migut.N03152, Migut.N03210, Migut.N03283,
Migut.N03294, Migut.N03365, Migut.O00082, Migut.O00091, Migut.O00092, Migut.O00111, Migut.O00129, Migut.O00154, Migut.O00160, Migut.O00212, Migut.O00226, Migut.O00278, Migut.O00305, Migut.O00332, Migut.O00386, Migut.O00635, Migut.O00647, Migut.O00659, Migut.O00661, Migut.O00745, Migut.O00746, Migut.O00921, Migut.O00945
